A KEGG organism pathway
Organism: Serratia quinivorans (Prokaryotes > Bacteria > Enterobacteria > Serratia)
Derived from the reference map by orthology, which does not show that the pathway is active here.
Only part of this genome's gene assignments is listed here.

Reactions
  Urea => Urea-1-carboxylate. ATP + Urea + HCO3- <=> ADP + Orthophosphate + Urea-1-carboxylate (R00774, EC 6.3.4.6). Catalysed by urea/guanidine carboxylase: uca (E4343_09060).
  Urea-1-carboxylate => CO2. Urea-1-carboxylate + H2O <=> 2 CO2 + 2 Ammonia (R00005, EC 3.5.1.54). Catalysed by allophanate hydrolase: atzF (E4343_09065).
  ATP + Guanidine + HCO3- <=> ADP + Orthophosphate + Carboxyguanidine (R13626, EC 6.3.4.26). Catalysed by urea/guanidine carboxylase: uca.

This pathway is Atrazine degradation - Serratia quinivorans.
KEGG pathway squ00791
Class: Metabolism > Xenobiotics biodegradation and metabolism
